Purine salvage in Xiamenia xianingshaonis zg-886

Genome GCF_017945865.1 (Actinomycetota); 2 of 5 orthologous groups present.

- Apt, Adenine/guanine phosphoribosyltransferases (COG0503; EC 2.4.2.7): J7S26_RS00465 (WP_166338953.1, 193 aa)
- HptA, Hypoxanthine-guanine phosphoribosyltransferase (COG0634; EC 2.4.2.8): J7S26_RS06660 (WP_166340314.1, 181 aa)
Not found in this genome: DeoD (COG0813), XapA (COG0005), Hpt1 (COG2236)
